Organism: Chryseobacterium fistulae. Proteins placed by automatic annotation (unreviewed entries).

Sub-pathway: L-proline from L-glutamate 5-semialdehyde
Step 1 of 1: pyrroline-5-carboxylate reductase (EC 1.5.1.2). Genes: proC (CHRY9393_02218, A0A6N4XT69)
  L-proline + NADP(+) = (S)-1-pyrroline-5-carboxylate + NADPH + 2 H(+) [RHEA:14109]
  L-proline + NAD(+) = (S)-1-pyrroline-5-carboxylate + NADH + 2 H(+) [RHEA:14105]

Not placed at a step:
Other members. Genes: rocD (CHRY9393_03373, A0A6N4Y0M8)

Pathway: L-proline biosynthesis (amino-acid biosynthesis) in Chryseobacterium fistulae.
